Glutathione metabolism in Nostoc flagelliforme CCNUN1

Class: Sulfur metabolism. Proteins placed by automatic annotation (unreviewed entries).

Member: gamma-glutamyltransferase (EC 2.3.2.2); glutathione gamma-glutamate hydrolase (EC 3.4.19.13). Genes: COO91_00111 (A0A2K8SG96)
  an N-terminal (5-L-glutamyl)-[peptide] + an alpha-amino acid = 5-L-glutamyl amino acid + an N-terminal L-alpha-aminoacyl-[peptide] [RHEA:23904]
  glutathione + H2O = L-cysteinylglycine + L-glutamate [RHEA:28807]
  an S-substituted glutathione + H2O = an S-substituted L-cysteinylglycine + L-glutamate [RHEA:59468]
